Organism: Salisediminibacterium beveridgei. Proteins placed by automatic annotation (unreviewed entries).

Sub-pathway: N(2)-acetyl-L-ornithine from L-glutamate
Step 1 of 4: amino-acid N-acetyltransferase (EC 2.3.1.1); glutamate N-acetyltransferase (EC 2.3.1.35). Genes: argJ (BBEV_1616, A0A1D7QVE7)
  L-glutamate + acetyl-CoA = N-acetyl-L-glutamate + CoA + H(+) [RHEA:24292]
  N(2)-acetyl-L-ornithine + L-glutamate = N-acetyl-L-glutamate + L-ornithine [RHEA:15349]
Step 2 of 4: acetylglutamate kinase (EC 2.7.2.8). Genes: argB (BBEV_1617, A0A1D7QVJ3)
  N-acetyl-L-glutamate + ATP = N-acetyl-L-glutamyl 5-phosphate + ADP [RHEA:14629]
Step 3 of 4: N-acetyl-gamma-glutamyl-phosphate reductase (EC 1.2.1.38). Genes: argC (BBEV_1615, A0A1D7QVD1)
  N-acetyl-L-glutamate 5-semialdehyde + phosphate + NADP(+) = N-acetyl-L-glutamyl 5-phosphate + NADPH + H(+) [RHEA:21588]
Step 4 of 4: acetylornithine transaminase (EC 2.6.1.11). Genes: argD (BBEV_1618, A0A1D7QVH4)
  N(2)-acetyl-L-ornithine + 2-oxoglutarate = N-acetyl-L-glutamate 5-semialdehyde + L-glutamate [RHEA:18049]

Sub-pathway: carbamoyl phosphate from bicarbonate
Step 1 of 1: carbamoyl-phosphate synthase (glutamine-hydrolyzing) (EC 6.3.5.5). Genes: carA (BBEV_1619, A0A1D7QVE0), pyrAA (BBEV_1893, A0A1D7QW63)
  hydrogencarbonate + L-glutamine + 2 ATP + H2O = carbamoyl phosphate + L-glutamate + 2 ADP + phosphate + 2 H(+) [RHEA:18633]
  L-glutamine + H2O = L-glutamate + NH4(+) [RHEA:15889]
Step 1 of 1: carbamoyl-phosphate synthase (glutamine-hydrolyzing) (EC 6.3.5.5); carbamoyl-phosphate synthase (ammonia) (EC 6.3.4.16). Genes: carB-2 (BBEV_1620, A0A1D7QVE2), pyrAB (BBEV_1892, A0A1D7QW64)
  hydrogencarbonate + L-glutamine + 2 ATP + H2O = carbamoyl phosphate + L-glutamate + 2 ADP + phosphate + 2 H(+) [RHEA:18633]
  hydrogencarbonate + NH4(+) + 2 ATP = carbamoyl phosphate + 2 ADP + phosphate + 2 H(+) [RHEA:18029]

Sub-pathway: L-arginine from L-ornithine and carbamoyl phosphate
Step 2 of 3: argininosuccinate synthase (EC 6.3.4.5). Genes: argG (BBEV_1622, A0A1D7QVE5)
  L-citrulline + L-aspartate + ATP = 2-(N(omega)-L-arginino)succinate + AMP + diphosphate + H(+) [RHEA:10932]
Step 3 of 3: argininosuccinate lyase (EC 4.3.2.1). Genes: argH (BBEV_1623, A0A1D7QVD7)
  2-(N(omega)-L-arginino)succinate = fumarate + L-arginine [RHEA:24020]

Not placed at a step:
Other members. Genes: argR (BBEV_1312, A0A1D7QUJ9)

Pathway: L-arginine biosynthesis (amino-acid biosynthesis) in Salisediminibacterium beveridgei.
